FMN biosynthesis in Phytohabitans rumicis

Class: Cofactor biosynthesis. Proteins placed by automatic annotation (unreviewed entries).

Sub-pathway: FMN from riboflavin (ATP route)
Step 1 of 1: riboflavin kinase (EC 2.7.1.26); FAD synthase (EC 2.7.7.2). Genes: ribF (Prum_025830, A0A6V8L298)
  riboflavin + ATP = FMN + ADP + H(+) [RHEA:14357]
  FMN + ATP + H(+) = FAD + diphosphate [RHEA:17237]
